Riboflavin metabolism in Bianquea renquensis
Subsystem of 2763661.3 (emmamglass/ProbioticsAndWomensHealth), a genome-scale metabolic model of Bianquea renquensis. It holds 6 reactions and 7 genes.
The model file names no subsystems; reactions are grouped by the subsystem or pathway that their identifiers have in BiGG, VMH, KEGG or MetaCyc, so a group may be only a fragment of its pathway.
Identifiers like pih:UB51_01620 are KEGG genes, often of other species, which seem to stand in for this genome's matching genes.

reaction | equation | compartment | EC | gene rule | PMID
rxn31834_c: 5-amino-6-(5-phosphoribitylamino)uracil phosphatase | 5-Amino-6--5-phosphoribitylaminouracil + H2O => 4--1-D-Ribitylamino-5-aminouracil + Phosphate | cytosol | 3.1.3.-, 3.1.3.104 | pih:UB51_01620 or agv:OJF2_09110 or acel:acsn021_43570 or erm:EYR00_04730 | -
rxn10504_c: 2,5-Diamino-6-(5-Phospho-D-Ribitylamino)Pyrimidin-4(3H)-One:Nad+ 1'-Oxidoreductase | 2,5-Diamino-6-(5'-phosphoribosylamino)-4-pyrimidineone + NADH + H+ <=> 2,5-diamino-6-ribitylamino-4(3H)-pyrimidinone 5'-phosphate + NAD | cytosol | 1.1.1.302 | aswu:HUW51_15310 | -
rxn10505_c: 2,5-Diamino-6-(5-Phospho-D-Ribitylamino)Pyrimidin-4(3H)-One:Nadp+ 1'-Oxidoreductase | NADPH + H+ + 2,5-Diamino-6-(5'-phosphoribosylamino)-4-pyrimidineone <=> NADP + 2,5-diamino-6-ribitylamino-4(3H)-pyrimidinone 5'-phosphate | cytosol | 1.1.1.302 | aswu:HUW51_15310 | -
rxn32424_c: ATP:riboflavin 5'-phosphotransferase | Riboflavin + ATP <=> ADP + FMN | cytosol | 2.7.1.26 | tpd:Teth39_1205 or sbr:SY1_23010 | -
rxn33129_c: ATP:FMN adenylyltransferase | ATP + FMN => PPi + FAD | cytosol | 2.7.7.2 | tpd:Teth39_1205 or sbr:SY1_23010 | -
rxn38689_c: Fmn Hydrolase | H2O + FMN => Phosphate + H+ + Riboflavin | cytosol | 3.1.3.-, 3.1.3.102, 3.1.3.2 | agv:OJF2_09110 or erm:EYR00_04730 | -